Cysteine biosynthesis in Aeoliella mucimassa Pan181

Genome GCF_007748035.1 (Planctomycetota); 6 of 8 orthologous groups present.

- CysN, Sulfate adenylyltransferase large subunit (COG2895; EC 2.7.7.4): Pan181_RS01405 (WP_145245138.1, 641 aa)
  sulfate + ATP + H(+) = adenosine 5'-phosphosulfate + diphosphate
- CysC, Adenylylsulfate kinase (COG0529; EC 2.7.1.25): Pan181_RS01405 (WP_145245138.1, 641 aa), Pan181_RS02765 (WP_145251956.1, 217 aa)
  adenosine 5'-phosphosulfate + ATP = 3'-phosphoadenylyl sulfate + ADP + H(+)
- CysH, Phosphoadenylyl sulfate (PAPS) reductase (COG0175; EC 1.8.4.8): Pan181_RS01420 (WP_145245139.1, 306 aa), Pan181_RS18360 (WP_145252315.1, 244 aa)
  [thioredoxin]-disulfide + sulfite + adenosine 3',5'-bisphosphate + 2 H(+) = [thioredoxin]-dithiol + 3'-phosphoadenylyl sulfate
- CysI, Sulfite reductase beta subunit (hemoprotein) (COG0155; EC 1.8.1.2): Pan181_RS00725 (WP_145245011.1, 599 aa)
  hydrogen sulfide + 3 NADP(+) + 3 H2O = sulfite + 3 NADPH + 4 H(+)
- CysE, Serine acetyltransferase (COG1045; EC 2.3.1.30): Pan181_RS05945 (WP_197528957.1, 224 aa), Pan181_RS10530 (WP_145246773.1, 311 aa), Pan181_RS14895 (WP_145247706.1, 176 aa)
  L-serine + acetyl-CoA = O-acetyl-L-serine + CoA
- CysK, Cysteine synthase (COG0031; EC 2.5.1.47): Pan181_RS16040 (WP_145248108.1, 313 aa)
  O-acetyl-L-serine + hydrogen sulfide = L-cysteine + acetate
Not found in this genome: MET3 (COG2046), CysJ (COG0369)
